MapMan bin: Protein modification > phosphorylation > CMGC protein kinase superfamily > CDK protein kinase families > protein kinase (CDKG)
Species: Aegilops tauschii
Database: MapMan bin assignment (PLAZA 5.0)
Identifier: 18.4.3.1.7
Parent bin: Protein modification > phosphorylation > CMGC protein kinase superfamily > CDK protein kinase families

Genes assigned to this bin (2):
- AET2Gv20778700
- AET6Gv20564900
